A KEGG organism pathway
Organism: Benincasa hispida (wax gourd) (Eukaryotes > Plants > Eudicots > Cucumber family)
The steps and any description are KEGG's general ones. This genome's genes are matched to them by orthology.

Reactions
- Cadaverine => 5-Aminopentanal. Cadaverine + H2O + Oxygen <=> 5-Aminopentanal + Ammonia + Hydrogen peroxide (R06740, EC 1.4.3.21). Catalysed by primary-amine oxidase: 120067030, 120067072, 120067074, 120092971, 120068938, 120071150.
- L-Phenylalanine <=> Phenylpyruvate. L-Phenylalanine + 2-Oxoglutarate <=> Phenylpyruvate + L-Glutamate (R00694, EC 2.6.1.1, 2.6.1.5, 2.6.1.9). Catalysed by aspartate aminotransferase, chloroplastic: ASP5 (120074959); tyrosine aminotransferase: TAT7 (120087057), 120089352, 120089218; histidinol-phosphate aminotransferase: 120086745; aspartate aminotransferase, cytoplasmic: ASP3 (120085573); aspartate aminotransferase, mitochondrial: 120073366, ASP1 (120077890); bifunctional aspartate aminotransferase and glutamate/aspartate-prephenate aminotransferase: AAT (120070262).
- N-Methylputrescine => 1-Methylpyrrolinium. N-Methylputrescine + Oxygen + H+ <=> 1-Methylpyrrolinium + Hydrogen peroxide + Ammonia (R04027, EC 1.4.3.21). Catalysed by primary-amine oxidase: 120067030, 120067072, 120067074, 120092971, 120068938, 120071150.
- Tropinone => Tropine. Tropine + NADP+ <=> Tropinone + NADPH + H+ (R02832, EC 1.1.1.206). Catalysed by tropinone reductase I: 120090987, 120079527, 120091235, 120082619.

Other genes on the map
- 120092577: chalcone synthase J-like [K00660; EC 2.3.1.74]
- 120081484: chalcone synthase 2 [K00660; EC 2.3.1.74]
- 120073252: chalcone synthase 2-like [K00660; EC 2.3.1.74]

This pathway is Tropane, piperidine and pyridine alkaloid biosynthesis - Benincasa hispida (wax gourd).
KEGG pathway bhj00960
Class: Metabolism > Biosynthesis of other secondary metabolites
